N-acetylmuramate degradation in Streptomyces argyrophylli

Class: Amino-sugar metabolism. Proteins placed by automatic annotation (unreviewed entries).

Member: N-acetylmuramic acid 6-phosphate etherase (EC 4.2.1.126). Genes: murQ (HKX69_19105, A0A6M4PJB8)
  N-acetyl-D-muramate 6-phosphate + H2O = N-acetyl-D-glucosamine 6-phosphate + (R)-lactate [RHEA:26410]
